Pentose phosphate pathway in Thermocrinis albus DSM 14484

Genome GCF_000025605.1 (Aquificota); 6 of 8 orthologous groups present.

- Zwf, Glucose-6-phosphate dehydrogenase (COG0364; EC 1.1.1.49): THAL_RS08020 (WP_012992613.1, 439 aa)
  D-glucose 6-phosphate + NADP(+) = 6-phospho-D-glucono-1,5-lactone + NADPH + H(+)
- Pgl, 6-phosphogluconolactonase (COG0363; EC 3.1.1.31): THAL_RS08015 (WP_012992612.1, 217 aa)
  6-phospho-D-glucono-1,5-lactone + H2O = 6-phospho-D-gluconate + H(+)
- Rpe, Ribulose-5-phosphate 3-epimerase (COG0036; EC 5.1.3.1): THAL_RS03035 (WP_012991648.1, 222 aa), THAL_RS08295 (WP_012991750.1, 52 aa)
  D-ribulose 5-phosphate = D-xylulose 5-phosphate
- RpiB, Ribose 5-phosphate isomerase B (COG0698; EC 5.3.1.6): THAL_RS02805 (WP_012991603.1, 148 aa)
  aldehydo-D-ribose 5-phosphate = D-ribulose 5-phosphate
- TktA, Transketolase (COG0021; EC 2.2.1.1): THAL_RS07020 (WP_012992419.1, 661 aa)
  D-sedoheptulose 7-phosphate + D-glyceraldehyde 3-phosphate = aldehydo-D-ribose 5-phosphate + D-xylulose 5-phosphate
- TalB, Transaldolase (COG0176; EC 2.2.1.2): THAL_RS05045 (WP_012992029.1, 217 aa)
  D-sedoheptulose 7-phosphate + D-glyceraldehyde 3-phosphate = D-erythrose 4-phosphate + beta-D-fructose 6-phosphate
Not found in this genome: Gnd (COG0362), RpiA (COG0120)
